# Tryptophan metabolism - Methylovorus glucosotrophus
KEGG pathway mei00380
Organism: Methylovorus glucosotrophus (Prokaryotes > Bacteria > Betaproteobacteria > Methylovorus)
Genes are placed on KEGG's reference pathway by orthology. The organism may not use every step.
Class: Metabolism > Amino acid metabolism

Reactions:
3-Hydroxyanthranilate => Cinnavalininate. 2 3-Hydroxyanthranilate + 4 Oxygen <=> Cinnavalininate + 2 Superoxide + 2 Hydrogen peroxide + 2 H+ (R02670, EC 1.11.1.6). Catalysed by catalase: Msip34_2199, Msip34_0529, Msip34_2676.
2-Oxoadipate => Glutaryl-CoA. 2-Oxoadipate + CoA + NAD+ <=> Glutaryl-CoA + CO2 + NADH + H+ (R01933, EC 1.2.1.-). Catalysed by dihydrolipoyl dehydrogenase: Msip34_0657.
